Pathway: Lipoic acid metabolism - Panthera pardus (leopard)
KEGG pathway ppad00785
Organism: Panthera pardus (leopard) (Eukaryotes > Animals > Mammals > Carnivora)
Projected from a reference pathway through KEGG orthologs, so not all of it need apply to this organism.
Class: Metabolism > Metabolism of cofactors and vitamins

Pyruvate oxidation, pyruvate => acetyl-CoA (module M00307, complete in this genome)
1. Pyruvate + Thiamin diphosphate => 2-(alpha-Hydroxyethyl)thiamine diphosphate. Pyruvate + Thiamin diphosphate <=> 2-(alpha-Hydroxyethyl)thiamine diphosphate + CO2 (R00014, EC 1.2.4.1). Catalysed by pyruvate dehydrogenase E1 component subunit alpha: PDHA1 (109256394), PDHA2 (109275622); pyruvate dehydrogenase E1 component subunit beta: PDHB (109279084).
2. 2-(alpha-Hydroxyethyl)thiamine diphosphate + Enzyme N6-(lipoyl)lysine <=> [Dihydrolipoyllysine-residue acetyltransferase] S-acetyldihydrolipoyllysine + Thiamin diphosphate (R03270, EC 1.2.4.1). Catalysed by pyruvate dehydrogenase E1 component subunit alpha: PDHA1, PDHA2; pyruvate dehydrogenase E1 component subunit beta: PDHB.
3. [Dihydrolipoyllysine-residue acetyltransferase] S-acetyldihydrolipoyllysine => Acetyl-CoA + Enzyme N6-(dihydrolipoyl)lysine. Acetyl-CoA + Enzyme N6-(dihydrolipoyl)lysine <=> CoA + [Dihydrolipoyllysine-residue acetyltransferase] S-acetyldihydrolipoyllysine (R02569, EC 2.3.1.12). Catalysed by pyruvate dehydrogenase E2 component (dihydrolipoyllysine-residue acetyltransferase): DLAT (109278649).
  Alternative to steps 1-3: Pyruvate => Acetyl-CoA. Pyruvate + CoA + NAD+ <=> Acetyl-CoA + CO2 + NADH + H+ (R00209, EC 1.2.1.104). Catalysed by pyruvate dehydrogenase E1 component subunit alpha: PDHA1, PDHA2; pyruvate dehydrogenase E1 component subunit beta: PDHB; dihydrolipoyl dehydrogenase: DLD (109268057); pyruvate dehydrogenase E2 component (dihydrolipoyllysine-residue acetyltransferase): DLAT.
4. Enzyme N6-(dihydrolipoyl)lysine <=> Enzyme N6-(lipoyl)lysine. Enzyme N6-(dihydrolipoyl)lysine + NAD+ <=> Enzyme N6-(lipoyl)lysine + NADH + H+ (R07618, EC 1.8.1.4). Catalysed by dihydrolipoyl dehydrogenase: DLD.

Glycine cleavage system (module M00621, complete in this genome)
1. Glycine + Lipoylprotein <=> [Protein]-S8-aminomethyldihydrolipoyllysine + CO2 (R03425, EC 1.4.4.2). Catalysed by glycine cleavage system P protein (glycine dehydrogenase): GLDC (109260125).
2. [Protein]-S8-aminomethyldihydrolipoyllysine + Tetrahydrofolate <=> Dihydrolipoylprotein + 5,10-Methylenetetrahydrofolate + Ammonia (R04125, EC 2.1.2.10). Catalysed by glycine cleavage system T protein (aminomethyltransferase): AMT (109247802).
3. Dihydrolipoylprotein <=> Lipoylprotein. Dihydrolipoylprotein + NAD+ <=> Lipoylprotein + NADH + H+ (R03815, EC 1.8.1.4). Catalysed by dihydrolipoyl dehydrogenase: DLD.
4. From the substrate of step 2: Glycine + Tetrahydrofolate => Ammonia + 5,10-Methylenetetrahydrofolate. Glycine + Tetrahydrofolate + NAD+ <=> 5,10-Methylenetetrahydrofolate + Ammonia + CO2 + NADH + H+ (R01221, EC 1.4.1.27). Catalysed by glycine cleavage system P protein (glycine dehydrogenase): GLDC; dihydrolipoyl dehydrogenase: DLD; glycine cleavage system T protein (aminomethyltransferase): AMT; glycine cleavage system H protein: GCSH (109245652).

Lipoic acid biosynthesis, animals and bacteria, octanoyl-ACP => dihydrolipoyl-H => dihydrolipoyl-E2 (module M00883, complete in this genome)
1. Octanoyl-[acp] => [Glycine cleavage system H]-N6-octanoyl-L-lysine. Octanoyl-[acp] + Glycine cleavage system H <=> [Glycine cleavage system H]-N6-octanoyl-L-lysine + Acyl-carrier protein (R12428, EC 2.3.1.181). Catalysed by lipoyl(octanoyl) transferase 2: LIPT2 (109267189).
2. [Glycine cleavage system H]-N6-octanoyl-L-lysine => Dihydrolipoylprotein. [Glycine cleavage system H]-N6-octanoyl-L-lysine + [Fe-S] cluster scaffold protein carrying a [4Fe-4S]2+ cluster + 2 S-Adenosyl-L-methionine + 2 Reduced [2Fe-2S] ferredoxin + 8 H+ <=> Dihydrolipoylprotein + [Fe-S] cluster scaffold protein + 2 Hydrogen sulfide + 4 Fe2+ + 2 L-Methionine + 2 5'-Deoxyadenosine + 2 Oxidized [2Fe-2S] ferredoxin (R12424, EC 2.8.1.8). Catalysed by lipoyl synthase: LIAS (109246150).
3. Dihydrolipoylprotein => Enzyme N6-(dihydrolipoyl)lysine. Dihydrolipoylprotein + Lipoyl-carrier protein E2 <=> Glycine cleavage system H + Enzyme N6-(dihydrolipoyl)lysine (R12432, EC 2.3.1.204). Catalysed by lipoyltransferase 1: LIPT1 (109271493).

Lipoic acid biosynthesis, plants and bacteria, octanoyl-ACP => dihydrolipoyl-E2/H (module M00881, partly present)
1. Octanoyl-[acp] => [Lipoyl-carrier protein E2]-N6-octanoyl-L-lysine. Octanoyl-[acp] + Lipoyl-carrier protein E2 <=> [Lipoyl-carrier protein E2]-N6-octanoyl-L-lysine + Acyl-carrier protein (R12427, EC 2.3.1.181). Catalysed by lipoyltransferase 1: LIPT1.
2. [Lipoyl-carrier protein E2]-N6-octanoyl-L-lysine => Enzyme N6-(dihydrolipoyl)lysine. [Lipoyl-carrier protein E2]-N6-octanoyl-L-lysine + [Fe-S] cluster scaffold protein carrying a [4Fe-4S]2+ cluster + 2 S-Adenosyl-L-methionine + 2 Reduced [2Fe-2S] ferredoxin + 8 H+ <=> Enzyme N6-(dihydrolipoyl)lysine + [Fe-S] cluster scaffold protein + 2 Hydrogen sulfide + 4 Fe2+ + 2 L-Methionine + 2 5'-Deoxyadenosine + 2 Oxidized [2Fe-2S] ferredoxin (R12423, EC 2.8.1.8). Catalysed by lipoyl synthase: LIAS.
3. From the substrate of step 1: Octanoyl-[acp] => [Glycine cleavage system H]-N6-octanoyl-L-lysine. Reaction R12428 (LIPT2), as in step 1 of module M00883.
4. [Glycine cleavage system H]-N6-octanoyl-L-lysine => Dihydrolipoylprotein. Reaction R12424 (LIAS), as in step 2 of module M00883.

Further reactions
  Links Enzyme N6-(dihydrolipoyl)lysine + 2-Methylpropanoyl-CoA and [Dihydrolipoyllysine-residue (2-methylpropanoyl)transferase] S-(2-methylpropanoyl)dihydrolipoyllysine. 2-Methylpropanoyl-CoA + Enzyme N6-(dihydrolipoyl)lysine <=> CoA + [Dihydrolipoyllysine-residue (2-methylpropanoyl)transferase] S-(2-methylpropanoyl)dihydrolipoyllysine (R02662, EC 2.3.1.168). Catalysed by 2-oxoisovalerate dehydrogenase E2 component (dihydrolipoyl transacylase): DBT (109271920).
  Links Enzyme N6-(dihydrolipoyl)lysine + (S)-2-Methylbutanoyl-CoA and [Dihydrolipoyllysine-residue (2-methylpropanoyl)transferase] S-(2-methylbutanoyl)dihydrolipoyllysine. (S)-2-Methylbutanoyl-CoA + Enzyme N6-(dihydrolipoyl)lysine <=> CoA + [Dihydrolipoyllysine-residue (2-methylpropanoyl)transferase] S-(2-methylbutanoyl)dihydrolipoyllysine (R03174, EC 2.3.1.168). Catalysed by 2-oxoisovalerate dehydrogenase E2 component (dihydrolipoyl transacylase): DBT.
  Links Enzyme N6-(dihydrolipoyl)lysine + 3-Methylbutanoyl-CoA and [Dihydrolipoyllysine-residue (2-methylpropanoyl)transferase] S-(3-methylbutanoyl)dihydrolipoyllysine. 3-Methylbutanoyl-CoA + Enzyme N6-(dihydrolipoyl)lysine <=> CoA + [Dihydrolipoyllysine-residue (2-methylpropanoyl)transferase] S-(3-methylbutanoyl)dihydrolipoyllysine (R04097, EC 2.3.1.168). Catalysed by 2-oxoisovalerate dehydrogenase E2 component (dihydrolipoyl transacylase): DBT.
  2-Oxoglutarate + Thiamin diphosphate => 3-Carboxy-1-hydroxypropyl-ThPP. 2-Oxoglutarate + Thiamin diphosphate <=> 3-Carboxy-1-hydroxypropyl-ThPP + CO2 (R00621, EC 1.2.4.2). Catalysed by 2-oxoglutarate dehydrogenase E1 component: OGDHL (109264567), OGDH (109267927).
  3-Carboxy-1-hydroxypropyl-ThPP + Enzyme N6-(lipoyl)lysine <=> [Dihydrolipoyllysine-residue succinyltransferase] S-succinyldihydrolipoyllysine + Thiamin diphosphate (R03316, EC 1.2.4.2). Catalysed by 2-oxoglutarate dehydrogenase E1 component: OGDHL, OGDH.
  Links Thiamin diphosphate + 3-Methyl-2-oxobutanoic acid and 2-Methyl-1-hydroxypropyl-ThPP. 3-Methyl-2-oxobutanoic acid + Thiamin diphosphate <=> 2-Methyl-1-hydroxypropyl-ThPP + CO2 (R07599, EC 1.2.4.4). Catalysed by 2-oxoisovalerate dehydrogenase E1 component subunit alpha: BCKDHA (109257969); 2-oxoisovalerate dehydrogenase E1 component subunit beta: BCKDHB (109263332).
  Links 2-Methyl-1-hydroxypropyl-ThPP + Enzyme N6-(lipoyl)lysine and Thiamin diphosphate + [Dihydrolipoyllysine-residue (2-methylpropanoyl)transferase] S-(2-methylpropanoyl)dihydrolipoyllysine. 2-Methyl-1-hydroxypropyl-ThPP + Enzyme N6-(lipoyl)lysine <=> [Dihydrolipoyllysine-residue (2-methylpropanoyl)transferase] S-(2-methylpropanoyl)dihydrolipoyllysine + Thiamin diphosphate (R07600, EC 1.2.4.4). Catalysed by 2-oxoisovalerate dehydrogenase E1 component subunit alpha: BCKDHA; 2-oxoisovalerate dehydrogenase E1 component subunit beta: BCKDHB.
  Links Thiamin diphosphate + 4-Methyl-2-oxopentanoate and 3-Methyl-1-hydroxybutyl-ThPP. 4-Methyl-2-oxopentanoate + Thiamin diphosphate <=> 3-Methyl-1-hydroxybutyl-ThPP + CO2 (R07601, EC 1.2.4.4). Catalysed by 2-oxoisovalerate dehydrogenase E1 component subunit alpha: BCKDHA; 2-oxoisovalerate dehydrogenase E1 component subunit beta: BCKDHB.
  Links 3-Methyl-1-hydroxybutyl-ThPP + Enzyme N6-(lipoyl)lysine and Thiamin diphosphate + [Dihydrolipoyllysine-residue (2-methylpropanoyl)transferase] S-(3-methylbutanoyl)dihydrolipoyllysine. 3-Methyl-1-hydroxybutyl-ThPP + Enzyme N6-(lipoyl)lysine <=> [Dihydrolipoyllysine-residue (2-methylpropanoyl)transferase] S-(3-methylbutanoyl)dihydrolipoyllysine + Thiamin diphosphate (R07602, EC 1.2.4.4). Catalysed by 2-oxoisovalerate dehydrogenase E1 component subunit alpha: BCKDHA; 2-oxoisovalerate dehydrogenase E1 component subunit beta: BCKDHB.
  Links Thiamin diphosphate + (S)-3-Methyl-2-oxopentanoic acid and 2-Methyl-1-hydroxybutyl-ThPP. (S)-3-Methyl-2-oxopentanoic acid + Thiamin diphosphate <=> 2-Methyl-1-hydroxybutyl-ThPP + CO2 (R07603, EC 1.2.4.4). Catalysed by 2-oxoisovalerate dehydrogenase E1 component subunit alpha: BCKDHA; 2-oxoisovalerate dehydrogenase E1 component subunit beta: BCKDHB.
  Links 2-Methyl-1-hydroxybutyl-ThPP + Enzyme N6-(lipoyl)lysine and Thiamin diphosphate + [Dihydrolipoyllysine-residue (2-methylpropanoyl)transferase] S-(2-methylbutanoyl)dihydrolipoyllysine. 2-Methyl-1-hydroxybutyl-ThPP + Enzyme N6-(lipoyl)lysine <=> [Dihydrolipoyllysine-residue (2-methylpropanoyl)transferase] S-(2-methylbutanoyl)dihydrolipoyllysine + Thiamin diphosphate (R07604, EC 1.2.4.4). Catalysed by 2-oxoisovalerate dehydrogenase E1 component subunit alpha: BCKDHA; 2-oxoisovalerate dehydrogenase E1 component subunit beta: BCKDHB.
  Thiamin diphosphate + 2-Oxoadipate => 4-Carboxy-1-hydroxybutyryl-ThPP. 2-Oxoadipate + Thiamin diphosphate <=> 4-Carboxy-1-hydroxybutyryl-ThPP + CO2 (R13166, EC 1.2.4.-). Catalysed by 2-oxoadipate dehydrogenase E1 component: DHTKD1 (109273731).
  4-Carboxy-1-hydroxybutyryl-ThPP + Enzyme N6-(lipoyl)lysine <=> [Dihydrolipoyllysine-residue succinyltransferase] S-glutaryldihydrolipoyllysine + Thiamin diphosphate (R13167, EC 1.2.4.-). Catalysed by 2-oxoadipate dehydrogenase E1 component: DHTKD1.
  [Dihydrolipoyllysine-residue succinyltransferase] S-glutaryldihydrolipoyllysine => Enzyme N6-(dihydrolipoyl)lysine + Glutaryl-CoA. Glutaryl-CoA + Enzyme N6-(dihydrolipoyl)lysine <=> CoA + [Dihydrolipoyllysine-residue succinyltransferase] S-glutaryldihydrolipoyllysine (R02571, EC 2.3.1.61). Catalysed by 2-oxoglutarate dehydrogenase E2 component (dihydrolipoamide succinyltransferase): DLST (109253840).
  [Dihydrolipoyllysine-residue succinyltransferase] S-succinyldihydrolipoyllysine => Succinyl-CoA + Enzyme N6-(dihydrolipoyl)lysine. Succinyl-CoA + Enzyme N6-(dihydrolipoyl)lysine <=> CoA + [Dihydrolipoyllysine-residue succinyltransferase] S-succinyldihydrolipoyllysine (R02570, EC 2.3.1.61). Catalysed by 2-oxoglutarate dehydrogenase E2 component (dihydrolipoamide succinyltransferase): DLST.
  (R)-Lipoate => Lipoyl-AMP. ATP + (R)-Lipoate <=> Diphosphate + Lipoyl-AMP (R07770, EC 6.3.1.20). Catalysed by medium-chain acyl-CoA ligase / lipoate-activating enzyme: 109278419.
  Lipoyl-AMP => Enzyme N6-(lipoyl)lysine. Lipoyl-AMP + Lipoyl-carrier protein E2 <=> Enzyme N6-(lipoyl)lysine + AMP (R12450). Catalysed by lipoyltransferase 1: LIPT1.

Modules complete in this genome
  Glycine cleavage system (M00621)
  Pyruvate oxidation, pyruvate => acetyl-CoA (M00307)
  Lipoic acid biosynthesis, eukaryotes, octanoyl-ACP => dihydrolipoyl-H (M00882)
  Lipoic acid biosynthesis, animals and bacteria, octanoyl-ACP => dihydrolipoyl-H => dihydrolipoyl-E2 (M00883)
